One subsystem of Aeromonas_bestiarum_S27_bc27_testmultiplegenomes (TheMEMOLab/SalmonMicrobialGenomeAtlas_SMGA), a genome-scale metabolic model of Aeromonas bestiarum: 12 reactions and 8 genes.

- 3-methyl-2-oxobutanoate + H2O + 5,10-Methylenetetrahydrofolate → 2-Dehydropantoate + 5,6,7,8-Tetrahydrofolate in the cytosol. 3-methyl-2-oxobutanoate hydroxymethyltransferase (EC 2.1.2.11), encoded by Aeromonas_bestiarum_S27_bc27__testmultiplegenomes.RAST.CDS.2301.
- 2-Dehydropantoate + H+ + NADPH ⇌ NADP+ + (R)-Pantoate in the cytosol. 2 dehydropantoate 2 reductase, encoded by Aeromonas_bestiarum_S27_bc27__testmultiplegenomes.RAST.CDS.1944.
- beta-alanine + ATP + (R)-Pantoate → AMP + H+ + (R)-Pantothenate + Diphosphate in the cytosol. pantothenate synthase (EC 6.3.2.1), encoded by Aeromonas_bestiarum_S27_bc27__testmultiplegenomes.RAST.CDS.2302.
- ATP + (R)-Pantothenate → D-4-Phosphopantothenate + ADP + H+ in the cytosol. Pantothenate Kinase (EC 2.7.1.33), encoded by Aeromonas_bestiarum_S27_bc27__testmultiplegenomes.RAST.CDS.3392.
- D-4-Phosphopantothenate + ATP + L-cysteine → N-((R)-4-Phosphopantothenoyl)-L-cysteine + AMP + H+ + Diphosphate in the cytosol. Phosphopantothenate-Cysteine Ligase (EC 6.3.2, 6.3.2.5), encoded by Aeromonas_bestiarum_S27_bc27__testmultiplegenomes.RAST.CDS.3017.
- N-((R)-4-Phosphopantothenoyl)-L-cysteine + H+ → CO2 + Pantetheine 4-phosphate in the cytosol. Phosphopantothenoylcysteine Decarboxylase (EC 4.1.1.36), encoded by Aeromonas_bestiarum_S27_bc27__testmultiplegenomes.RAST.CDS.3017.
- ATP + H+ + Pantetheine 4-phosphate → Dephospho-CoA + Diphosphate in the cytosol. Phosphopantetheine Adenylyltransferase (Ec 2.7.7.3), encoded by Aeromonas_bestiarum_S27_bc27__testmultiplegenomes.RAST.CDS.3010.
- ATP + Dephospho-CoA → ADP + CoA + H+ in the cytosol. Dephospho Coenzyme A Kinase (EC 2.7.1.24), encoded by Aeromonas_bestiarum_S27_bc27__testmultiplegenomes.RAST.CDS.3596.
- ATP + pantetheine ⇌ ADP + H+ + Pantetheine 4-phosphate in the cytosol. ATP:Pantothenate 4-Phosphotransferase, encoded by Aeromonas_bestiarum_S27_bc27__testmultiplegenomes.RAST.CDS.3392.
- D-4-Phosphopantothenate + CTP + L-cysteine → N-((R)-4-Phosphopantothenoyl)-L-cysteine + CMP + H+ + Diphosphate in the cytosol. (R)-4-Phosphopantothenate:L-Cysteine Ligase Ec:6.3.2.5, encoded by Aeromonas_bestiarum_S27_bc27__testmultiplegenomes.RAST.CDS.3017.
- apoprotein + CoA → acyl carrier protein + H+ + adenosine 3,5-bismonophosphate(4-) in the cytosol. acyl-carrier protein synthase (EC 2.7.8.7), no gene assigned.
- acyl carrier protein + H2O → apoprotein + H+ + Pantetheine 4-phosphate in the cytosol. [acyl-carrier-protein] phosphodiesterase (EC 3.1.4.14), encoded by Aeromonas_bestiarum_S27_bc27__testmultiplegenomes.RAST.CDS.48.

Genes: Aeromonas_bestiarum_S27_bc27__testmultiplegenomes.RAST.CDS.48, Aeromonas_bestiarum_S27_bc27__testmultiplegenomes.RAST.CDS.3596, Aeromonas_bestiarum_S27_bc27__testmultiplegenomes.RAST.CDS.1944, Aeromonas_bestiarum_S27_bc27__testmultiplegenomes.RAST.CDS.2301, Aeromonas_bestiarum_S27_bc27__testmultiplegenomes.RAST.CDS.2302, Aeromonas_bestiarum_S27_bc27__testmultiplegenomes.RAST.CDS.3392, Aeromonas_bestiarum_S27_bc27__testmultiplegenomes.RAST.CDS.3017, Aeromonas_bestiarum_S27_bc27__testmultiplegenomes.RAST.CDS.3010

Subsystem: CoA synthesis